Folate polyglutamylation II

Organism: Phaseolus vulgaris
Source: Plant Reactome R-PVU-1119484; GO: tetrahydrofolylpolyglutamate biosynthetic process (GO:0046901)

Inferred computationally, by protein orthology, from the curated rice pathway; names of forms and residue numbers follow that pathway's proteins.

Part of: Cofactor biosyntheses

Steps in order:

Step 1. Folatepolyglutamate(n)
Inputs: a folylpolyglutamate(n+1)
Outputs: L-Glu + a folylpolyglutamate(n)
Takes place in: cytosol
Catalyst: Homologues of gamma-glutamyl hydrolase precursor (LOC_OS05G44130.1), gamma-glutamyl-peptidase activity (EC 3.4.19.9)
Where:
  L-Glu = L-glutamate(1-)
  Homologues of gamma-glutamyl hydrolase precursor (LOC_OS05G44130.1) = any of LOC137835267, LOC137835268
Leads to: step 2

Step 2. a folylpolyglutamate(n)+L-glutamate+ATP->a folylpolyglutamate(n+1)+phosphate+ADP
Inputs: a folylpolyglutamate(n) + L-Glu + ATP
Outputs: a folylpolyglutamate(n+1) + Pi + ADP
Takes place in: cytosol
Catalyst: DFB, tetrahydrofolylpolyglutamate synthase activity (EC 6.3.2.17)
Leads to: step 1

Members (3): DFB, LOC137835267, LOC137835268